Organism: Ktedonobacter racemifer DSM 44963. Proteins placed by automatic annotation (unreviewed entries).

Sub-pathway: AMP from IMP
Step 1 of 2: adenylosuccinate synthase (EC 6.3.4.4). Genes: purA (Krac_9957, D6TEN4), purA (Krac_1204, D6U6H8)
  IMP + L-aspartate + GTP = N(6)-(1,2-dicarboxyethyl)-AMP + GDP + phosphate + 2 H(+) [RHEA:15753]
Step 2 of 2: adenylosuccinate lyase (EC 4.3.2.2). Genes: Krac_11899 (D6TEB0)
  N(6)-(1,2-dicarboxyethyl)-AMP = fumarate + AMP [RHEA:16853]
  (2S)-2-[5-amino-1-(5-phospho-beta-D-ribosyl)imidazole-4-carboxamido]succinate = 5-amino-1-(5-phospho-beta-D-ribosyl)imidazole-4-carboxamide + fumarate [RHEA:23920]

Pathway: AMP biosynthesis via de novo pathway (purine metabolism) in Ktedonobacter racemifer DSM 44963.
